Pyruvate metabolism in Ruminococcus callidus ATCC 2776001
Subsystem of AGORA2 Ruminococcus callidus ATCC 2776001, a genome-scale metabolic model of Ruminococcus callidus ATCC 2776001, version 2.01. It holds 16 reactions and 15 genes.

- Acetaldehyde + CoA + NAD+ <-> Acetyl-CoA + H+ + NADH in the cytosol. acetaldehyde dehydrogenase (acetylating) (EC 1.2.1.10), encoded by g.215865.CDS.801 or g.215865.CDS.1908 or g.215865.CDS.2782.
- Acetyl-CoA + Carboxybiotin-carboxyl-carrier protein -> Holocarboxylase (biotin covalent bound to Lys residue of apoC) + Malonyl-CoA in the cytosol. Acetyl-CoA:carbon-dioxide ligase (ADP-forming) (EC 6.4.1.2), encoded by g.215865.CDS.1781 and g.215865.CDS.1196.
- Acetyl-CoA + phosphate <-> Acetyl phosphate + CoA in the cytosol. phosphotransacetylase (EC 2.3.1.8), no gene assigned.
- Acetate + ATP <-> Acetyl phosphate + ADP in the cytosol. acetate kinase (EC 2.7.2.1), encoded by g.215865.CDS.1146.
- D-Glyceraldehyde + H+ + NADH <-> Glycerol + NAD+ in the cytosol. alcohol dehydrogenase (glycerol) (EC 1.1.1.1), encoded by g.215865.CDS.1908 or g.215865.CDS.801 or g.215865.CDS.2782.
- H2O + (R)-S-lactoylglutathionate(1-) -> Reduced glutathione + H+ + D-lactate in the cytosol. Hydroxyacylglutathione Hydrolase (EC 3.1.2.6), encoded by g.215865.CDS.1496.
- 2 Ferricytochrome c + D-lactate -> 2 Ferrocytochrome C + 2 H+ + Pyruvate in the cytosol. D-Lactate dehydrogenase irreversible (EC 1.1.2.4, 1.1.2.5), encoded by g.215865.CDS.2561.
- D-lactate + NAD+ <-> H+ + NADH + Pyruvate in the cytosol. D-Lactate Dehydrogenase (EC 1.1.1.28), encoded by g.215865.CDS.2561 or g.215865.CDS.2561.
- CoA + Pyruvate -> Acetyl-CoA + Formate in the cytosol. pyruvate formate lyase (EC 2.3.1.54), encoded by (g.215865.CDS.1088 or g.215865.CDS.1829) or g.215865.CDS.1069.
- D-lactate + Ubiquinone-8 -> Pyruvate + Ubiquinol-8 in the cytosol. D-lactate dehydrogenase (EC 1.1.2.4), encoded by g.215865.CDS.2561.
- glycolaldehyde + H+ + NADH <-> 1,2-Ethanediol + NAD+ in the cytosol. Lactaldehyde reductase (glycolaldehyde), encoded by g.215865.CDS.22.
- 2 Ferricytochrome c + L-lactate -> 2 Ferrocytochrome C + 2 H+ + Pyruvate in the cytosol. L-Lactate dehydrogenase, irreversible, encoded by g.215865.CDS.1826.
- L-lactate + Ubiquinone-8 -> Pyruvate + Ubiquinol-8 in the cytosol. L-Lactate dehydrogenase (ubiquinone) (EC 1.1.2.3), encoded by g.215865.CDS.1826.
- L-lactate + Menaquinone 8 -> Menaquinol 8 + Pyruvate in the cytosol. L-Lactate dehydrogenase (menaquinone) (EC 1.1.2.3), encoded by g.215865.CDS.1826.
- L-malate + NADP+ -> CO2 + NADPH + Pyruvate in the cytosol. Malic Enzyme (NADP) (EC 1.1.1.40), encoded by g.215865.CDS.1620.
- Dihydroxyacetone phosphate -> methylglyoxal + phosphate in the cytosol. Methylglyoxal Synthase (EC 4.2.3.3), encoded by g.215865.CDS.2796.